Organism: Cyclospora cayetanensis. Proteins placed by automatic annotation (unreviewed entries).

Member: ribonucleoside-diphosphate reductase (EC 1.17.4.1). Genes: cyc_06362 (A0A1D3CVE4), LOC34622540 (A0A6P5WDA7)
  a 2'-deoxyribonucleoside 5'-diphosphate + [thioredoxin]-disulfide + H2O = a ribonucleoside 5'-diphosphate + [thioredoxin]-dithiol [RHEA:23252]

Pathway: DNA replication (genetic information processing) in Cyclospora cayetanensis.
